EMBL GEMs Nocardiopsis xinjiangensis YIM 90004: Histidine metabolism
Organism: Nocardiopsis xinjiangensis YIM 90004
16 reactions and 20 genes.
The model file names no subsystems; reactions are grouped by the subsystem or pathway that their identifiers have in BiGG, VMH, KEGG or MetaCyc, so a group may be only a fragment of its pathway.

1. Allantoate amidinohydrolase  reversible, EC 3.5.3.4
   Allantoate + H2O <=> (-)-Ureidoglycolate + Urea  (cytosol)
   Genes: WP_017611414.1 or WP_051043167.1

2. Phosphoribosylpyrophosphate synthetase, EC 2.7.6.1
   ATP + Alpha-D-Ribose 5-phosphate <=> AMP + H+ + 5-Phospho-alpha-D-ribose 1-diphosphate  (cytosol)
   Genes: WP_026127101.1

3. ATP phosphoribosyltransferase, EC 2.4.2.17
   ATP + 5-Phospho-alpha-D-ribose 1-diphosphate => Diphosphate + 1-(5-Phosphoribosyl)-ATP  (cytosol)
   Genes: WP_017611050.1

4. Phosphoribosyl-ATP pyrophosphatase, EC 3.6.1.31
   H2O + 1-(5-Phosphoribosyl)-ATP => H+ + Diphosphate + 1-(5-Phosphoribosyl)-AMP  (cytosol)
   Genes: WP_017611051.1

5. Phosphoribosyl-AMP cyclohydrolase, EC 3.5.4.19
   H2O + 1-(5-Phosphoribosyl)-AMP => 1-(5-Phosphoribosyl)-5-[(5-phosphoribosylamino)methylideneamino]imidazole-4-carboxamide  (cytosol)
   Genes: WP_017608000.1

6. 1-(5-phosphoribosyl)-5-[(5-phosphoribosylamino)methylideneamino)imidazole-4-carboxamide isomerase, EC 5.3.1.16
   1-(5-Phosphoribosyl)-5-[(5-phosphoribosylamino)methylideneamino]imidazole-4-carboxamide <=> 5-[(5-phospho-1-deoxyribulos-1-ylamino)methylideneamino]-1-(5-phosphoribosyl)imidazole-4-carboxamide  (cytosol)
   Genes: WP_017608007.1

7. Imidazole-glycerol-3-phosphate synthase, EC 4.1.3.-
   L-Glutamine + 5-[(5-phospho-1-deoxyribulos-1-ylamino)methylideneamino]-1-(5-phosphoribosyl)imidazole-4-carboxamide => 5-Amino-1-(5-Phospho-D-ribosyl)imidazole-4-carboxamide + D-erythro-1-(Imidazol-4-yl)glycerol 3-phosphate + L-Glutamate + H+  (cytosol)
   Genes: WP_017608006.1

8. Imidazoleglycerol-phosphate dehydratase, EC 4.2.1.19
   D-erythro-1-(Imidazol-4-yl)glycerol 3-phosphate => H2O + 3-(Imidazol-4-yl)-2-oxopropyl phosphate  (cytosol)
   Genes: WP_017608010.1

9. Histidinol-phosphate transaminase, EC 2.6.1.9
   L-Glutamate + 3-(Imidazol-4-yl)-2-oxopropyl phosphate => 2-Oxoglutarate + L-Histidinol phosphate  (cytosol)
   Genes: WP_017607522.1 or WP_017608011.1 or WP_083917880.1

10. Histidinol-phosphatase, EC 3.1.3.15
   H2O + L-Histidinol phosphate => L-Histidinol + Phosphate  (cytosol)
   Genes: WP_017610008.1

11. Histidinol dehydrogenase, EC 1.1.1.23
   H2O + L-Histidinol + 2 NAD+ => 3 H+ + L-Histidine + 2 NADH  (cytosol)
   Genes: WP_083917917.1

12. Histidase r, EC 4.3.1.3
   L-Histidine => Ammonium + Urocanate  (cytosol)
   Genes: WP_017611412.1 or WP_017611502.1

13. Urocanase, EC 4.2.1.49
   H2O + Urocanate => 4-Imidazolone-5-propanoate  (cytosol)
   Genes: WP_017611413.1

14. Imidazolonepropionase, EC 3.5.2.7
   H2O + 4-Imidazolone-5-propanoate => H+ + N-Formimidoyl-L-glutamate  (cytosol)
   Genes: WP_017608390.1 or WP_017610863.1

15. FORGLUIH, EC 3.5.3.13
   2 H+ + H2O + N-Formimidoyl-L-glutamate => Ammonia + N-Formyl-L-glutamate  (cytosol)
   Genes: WP_017611415.1

16. N-Formyl-L-glutamate amidohydrolase, EC 3.5.1.68
   H2O + N-Formyl-L-glutamate => Formate + L-Glutamate + 2 H+  (cytosol)